1D-myo-inositol hexakisphosphate biosynthesis V (from Ins(1,3,4)P3) in Pelvetia canaliculata
Subsystem of phaeogem Pelvetia canaliculata, a genome-scale metabolic model of Pelvetia canaliculata. It holds 5 reactions and 10 genes.

1. ATP:1D-myo-inositol-1,3,4-trisphosphate 6-phosphotransferase (2.7.1.133-RXN)
   D-myo-inositol (1,3,4)-trisphosphate + ATP -> H+ + D-myo-inositol (1,3,4,6)-tetrakisphosphate + ADP  (cytosol)
   Genes: (P_canaliculata_contig1268_3488_1) or (P_canaliculata_contig9979_24096_1) or (P_canaliculata_contig15632_7013_1) or (P_canaliculata_contig5278_18138_1)

2. ATP:1D-myo-inositol-1,3,4,6-tetrakisphosphate 5-phosphotransferase (2.7.1.140-RXN)
   D-myo-inositol (1,3,4,6)-tetrakisphosphate + ATP -> H+ + D-myo-inositol 1,3,4,5,6-pentakisphosphate + ADP  (cytosol)
   Genes: (P_canaliculata_contig87_22537_1 and P_canaliculata_contig219_10769_1) or (P_canaliculata_contig87_22537_1 and P_canaliculata_contig219_10769_1 and P_canaliculata_contig4958_17611_1)

3. ATP:1D-myo-inositol 1,3,4,5,6-pentakisphosphate 2-phosphotransferase (RXN-7163)
   ATP + D-myo-inositol 1,3,4,5,6-pentakisphosphate -> ADP + phytate + H+  (cytosol)
   Genes: (P_canaliculata_contig9519_23537_1) or (P_canaliculata_contig620_19518_1) or (P_canaliculata_contig2998_13459_1)

4. ATP:1D-myo-inositol-1,3,4-trisphosphate 5-phosphotransferase (2.7.1.139-RXN)
   D-myo-inositol (1,3,4)-trisphosphate + ATP <-> H+ + D-myo-inositol (1,3,4,5)-tetrakisphosphate + ADP  (cytosol)
   Genes: (P_canaliculata_contig1268_3488_1) or (P_canaliculata_contig9979_24096_1) or (P_canaliculata_contig15632_7013_1) or (P_canaliculata_contig5278_18138_1)

5. inositol-1,3,4,5-triphosphate 6-kinase, nucleus (RXN-7184)
   D-myo-inositol (1,3,4,5)-tetrakisphosphate + ATP -> H+ + D-myo-inositol 1,3,4,5,6-pentakisphosphate + ADP  (cytosol)
   Genes: (P_canaliculata_contig87_22537_1 and P_canaliculata_contig219_10769_1 and P_canaliculata_contig4958_17611_1) or (P_canaliculata_contig87_22537_1 and P_canaliculata_contig219_10769_1)

Genes: P_canaliculata_contig1268_3488_1, P_canaliculata_contig9979_24096_1, P_canaliculata_contig15632_7013_1, P_canaliculata_contig5278_18138_1, P_canaliculata_contig87_22537_1, P_canaliculata_contig219_10769_1, P_canaliculata_contig4958_17611_1, P_canaliculata_contig9519_23537_1, P_canaliculata_contig620_19518_1, P_canaliculata_contig2998_13459_1